Photosynthesis > photophosphorylation > linear electron flow
Cardamine hirsuta, MapMan bin assignment (PLAZA 5.0)

Identifier: 1.1.5
Parent bin: Photosynthesis > photophosphorylation
Child terms with annotated genes: Photosynthesis > photophosphorylation > linear electron flow > ferredoxin electron carrier activities (6); Photosynthesis > photophosphorylation > linear electron flow > ferredoxin-NADP reductase (FNR) activity (5)

Photosynthesis > photophosphorylation > linear electron flow > ferredoxin electron carrier activities (6):
CARHR011190 CARHR051980 CARHR120170 CARHR032000 CARHR203310 CARHR221490

Photosynthesis > photophosphorylation > linear electron flow > ferredoxin-NADP reductase (FNR) activity (5):
- CARHR094330
- CARHR147760
- CARHR249260
- CARHR281540
- CARHR020500
